# Polyketide sugar unit biosynthesis - Treponema pedis
KEGG pathway tped00523
Organism: Treponema pedis (Prokaryotes > Bacteria > Spirochaetota > Treponema)
Derived from the reference map by orthology, which does not show that the pathway is active here.
Class: Metabolism > Metabolism of terpenoids and polyketides

[dTDP-L-Rha biosynthesis, Glc-1P => dTDP-L-Rha (module M00793, complete in this genome)]
(1) D-Glucose 1-phosphate => dTDP-glucose. dTTP + D-Glucose 1-phosphate <=> Diphosphate + dTDP-glucose (R02328, EC 2.7.7.24). Catalysed by glucose-1-phosphate thymidylyltransferase: rfbA (TPE_0215).
(2) dTDP-glucose => dTDP-4-oxo-6-deoxy-D-glucose. dTDP-glucose <=> dTDP-4-oxo-6-deoxy-D-glucose + H2O (R06513, EC 4.2.1.46). Catalysed by dTDP-glucose 4,6-dehydratase: rfbB (TPE_0218).
(3) dTDP-4-oxo-6-deoxy-D-glucose <=> dTDP-4-dehydro-beta-L-rhamnose (R06514, EC 5.1.3.13). Catalysed by dTDP-4-dehydrorhamnose 3,5-epimerase: rfbC (TPE_0216).
(4) dTDP-4-dehydro-beta-L-rhamnose => dTDP-L-rhamnose. dTDP-L-rhamnose + NADP+ <=> dTDP-4-dehydro-beta-L-rhamnose + NADPH + H+ (R02777, EC 1.1.1.133). Catalysed by dTDP-4-dehydrorhamnose reductase: rfbD (TPE_0217).

[Modules complete in this genome]
  dTDP-L-Rha biosynthesis, Glc-1P => dTDP-L-Rha (M00793)
